Methylglyoxal degradation in Trichechus manatus latirostris

Class: Secondary metabolite metabolism. Proteins placed by automatic annotation (unreviewed entries).

Sub-pathway: (R)-lactate from methylglyoxal
Step 1 of 2: lactoylglutathione lyase (EC 4.4.1.5). Genes: LOC105756967 (A0A2Y9G2B6)
  (R)-S-lactoylglutathione = methylglyoxal + glutathione [RHEA:19069]
